Organism: Physcomitrium patens
Source: MapMan bin assignment (MapMan store resource 542)

Genes assigned to this bin (5):
pp3c14_20220v3.1, pp3c14_20340v3.1, pp3c17_18440v3.1, pp3c17_18640v3.1, pp3c17_18740v3.1

MapMan bin: Protein biosynthesis > translation initiation > mRNA loading > eIF-iso4F unwinding complex > component eIF-iso4G
Identifier: 17.3.2.4.2
Parent bin: Protein biosynthesis > translation initiation > mRNA loading > eIF-iso4F unwinding complex
